MapMan bin: Secondary metabolism > terpenoids > mevalonate pathway > mevalonate diphosphate decarboxylase
Species: Lactuca sativa
Database: MapMan bin assignment (PLAZA 5.0)
Identifier: 9.1.1.6
Parent bin: Secondary metabolism > terpenoids > mevalonate pathway

Genes assigned to this bin (3):
- Lsat_1_v5_gn_0_7601
- Lsat_1_v5_gn_2_104600
- Lsat_1_v5_gn_3_135760
